Steroid hormone biosynthesis in Desulfovibrionaceae bacterium CIM:MAG 900 (metagenomic species pangenome msp_0226)
Subsystem of Gut microbiome atlas model msp_0226, a genome-scale metabolic model of Desulfovibrionaceae bacterium CIM:MAG 900 (metagenomic species pangenome msp_0226). It holds 5 reactions.
The model file names no subsystems; reactions are grouped by the subsystem or pathway that their identifiers have in BiGG, VMH, KEGG or MetaCyc, so a group may be only a fragment of its pathway.

reaction | equation | compartment | EC | gene rule | PMID
Estrone 3-sulfate sulfohydrolase | H2O + Estrone 3-sulfate -> Sulfate + H+ + Estrone | cytosol | 3.1.6.1 | - | -
Cortolone:NAD+ oxidoreductase | NADH + H+ + Urocortisone -> NAD + Cortolone | cytosol | 1.1.1.53 | - | -
Cortol:NAD+ oxidoreductase | NADH + H+ + Urocortisol -> NAD + Cortol | cytosol | 1.1.1.53 | - | -
3alpha,20alpha,21-Trihydroxy-5beta-pregnane-11-one:NAD+ | NADH + H+ + 5beta-Pregnane-3alpha,21-diol-11,20-dione -> NAD + 3alpha,20alpha,21-Trihydroxy-5beta-pregnane-11-one | cytosol | 1.1.1.53 | - | -
Pregnanediol:NAD+ oxidoreductase | NADH + H+ + 3alpha-Hydroxy-5beta-pregnane-20-one -> NAD + Diol | cytosol | 1.1.1.53 | - | -